Peptidoglycan biosynthesis in Paenimyroides viscosum

Class: Cell wall biogenesis. Proteins placed by automatic annotation (unreviewed entries).

Member: D-alanine--D-alanine ligase (EC 6.3.2.4). Genes: ddl (EG242_08200, A0A3P1B0T8)
  2 D-alanine + ATP = D-alanyl-D-alanine + ADP + phosphate + H(+) [RHEA:11224]
Member: UDP-N-acetylmuramate dehydrogenase (EC 1.3.1.98). Genes: murB (EG242_04845, A0A3P1B3Q8)
  UDP-N-acetyl-alpha-D-muramate + NADP(+) = UDP-N-acetyl-3-O-(1-carboxyvinyl)-alpha-D-glucosamine + NADPH + H(+) [RHEA:12248]
Member: glutamate racemase (EC 5.1.1.3). Genes: murI (EG242_12730, A0A3P1AQE1)
  L-glutamate = D-glutamate [RHEA:12813]
Member: UDP-N-acetylmuramoyl-L-alanine--D-glutamate ligase (EC 6.3.2.9). Genes: murD (EG242_07160, A0A3P1B1N2)
  UDP-N-acetyl-alpha-D-muramoyl-L-alanine + D-glutamate + ATP = UDP-N-acetyl-alpha-D-muramoyl-L-alanyl-D-glutamate + ADP + phosphate + H(+) [RHEA:16429]
Member: UDP-N-acetylglucosamine 1-carboxyvinyltransferase (EC 2.5.1.7). Genes: murA (EG242_10585, A0A3P1AWD7)
  phosphoenolpyruvate + UDP-N-acetyl-alpha-D-glucosamine = UDP-N-acetyl-3-O-(1-carboxyvinyl)-alpha-D-glucosamine + phosphate [RHEA:18681]
Member: UDP-N-acetylmuramate--L-alanine ligase (EC 6.3.2.8). Genes: murC (EG242_07185, A0A3P1B1P5)
  UDP-N-acetyl-alpha-D-muramate + L-alanine + ATP = UDP-N-acetyl-alpha-D-muramoyl-L-alanine + ADP + phosphate + H(+) [RHEA:23372]
Member: UDP-N-acetylmuramoyl-L-alanyl-D-glutamate--2,6-diaminopimelate ligase (EC 6.3.2.13). Genes: murE (EG242_07150, A0A3P1B1B7)
  UDP-N-acetyl-alpha-D-muramoyl-L-alanyl-D-glutamate + meso-2,6-diaminopimelate + ATP = UDP-N-acetyl-alpha-D-muramoyl-L-alanyl-gamma-D-glutamyl-meso-2,6-diaminopimelate + ADP + phosphate + H(+) [RHEA:23676]
Member: peptidoglycan glycosyltransferase (EC 2.4.99.28). Genes: mtgA (EG242_01655, A0A3P1B6J5)
  [GlcNAc-(1->4)-Mur2Ac(oyl-L-Ala-gamma-D-Glu-L-Lys-D-Ala-D-Ala)](n)-di-trans,octa-cis-undecaprenyl diphosphate + beta-D-GlcNAc-(1->4)-Mur2Ac(oyl-L-Ala-gamma-D-Glu-L-Lys-D-Ala-D-Ala)-di-trans,octa-cis-undecaprenyl diphosphate = [GlcNAc-(1->4)-Mur2Ac(oyl-L-Ala-gamma-D-Glu-L-Lys-D-Ala-D-Ala)](n+1)-di-trans,octa-cis-undecaprenyl diphosphate + di-trans,octa-cis-undecaprenyl diphosphate + H(+) [RHEA:23708]
Member: UDP-N-acetylmuramoyl-tripeptide--D-alanyl-D-alanine ligase (EC 6.3.2.10). Genes: murF (EG242_10160, A0A3P1AXE5)
  D-alanyl-D-alanine + UDP-N-acetyl-alpha-D-muramoyl-L-alanyl-gamma-D-glutamyl-meso-2,6-diaminopimelate + ATP = UDP-N-acetyl-alpha-D-muramoyl-L-alanyl-gamma-D-glutamyl-meso-2,6-diaminopimeloyl-D-alanyl-D-alanine + ADP + phosphate + H(+) [RHEA:28374]
Member: phospho-N-acetylmuramoyl-pentapeptide-transferase (EC 2.7.8.13). Genes: mraY (EG242_07155, A0A3P1B1X4)
  UDP-N-acetyl-alpha-D-muramoyl-L-alanyl-gamma-D-glutamyl-meso-2,6-diaminopimeloyl-D-alanyl-D-alanine + di-trans,octa-cis-undecaprenyl phosphate = di-trans,octa-cis-undecaprenyl diphospho-N-acetyl-alpha-D-muramoyl-L-alanyl-D-glutamyl-meso-2,6-diaminopimeloyl-D-alanyl-D-alanine + UMP [RHEA:28386]
Member: undecaprenyldiphospho-muramoylpentapeptide beta-N-acetylglucosaminyltransferase (EC 2.4.1.227). Genes: murG (EG242_07170, A0A3P1B1W5)
  di-trans,octa-cis-undecaprenyl diphospho-N-acetyl-alpha-D-muramoyl-L-alanyl-D-glutamyl-meso-2,6-diaminopimeloyl-D-alanyl-D-alanine + UDP-N-acetyl-alpha-D-glucosamine = di-trans,octa-cis-undecaprenyl diphospho-[N-acetyl-alpha-D-glucosaminyl-(1->4)]-N-acetyl-alpha-D-muramoyl-L-alanyl-D-glutamyl-meso-2,6-diaminopimeloyl-D-alanyl-D-alanine + UDP + H(+) [RHEA:31227]
Other members. Genes: EG242_08500 (A0A3P1B067), EG242_08890 (A0A3P1B082), EG242_08495 (A0A3P1B155)
